Pentose phosphate pathway in Cellulomonas fimi ATCC 484

Genome GCF_000212695.1 (Actinomycetota); 7 of 8 orthologous groups present.

- Zwf, Glucose-6-phosphate dehydrogenase (COG0364; EC 1.1.1.49): CELF_RS09460 (WP_013771027.1, 513 aa), CELF_RS17815 (WP_013772660.1, 474 aa)
- Pgl, 6-phosphogluconolactonase (COG0363; EC 3.1.1.31): CELF_RS06780 (WP_013770512.1, 260 aa)
- Gnd, 6-phosphogluconate dehydrogenase (COG0362; EC 1.1.1.44): CELF_RS10725 (WP_013771276.1, 484 aa)
- Rpe, Ribulose-5-phosphate 3-epimerase (COG0036; EC 5.1.3.1): CELF_RS09935 (WP_013771122.1, 219 aa)
- RpiB, Ribose 5-phosphate isomerase B (COG0698; EC 5.3.1.6): CELF_RS07060 (WP_013770564.1, 150 aa)
- TktA, Transketolase (COG0021; EC 2.2.1.1): CELF_RS09470 (WP_013771029.1, 722 aa)
- TalB, Transaldolase (COG0176; EC 2.2.1.2): CELF_RS09465 (WP_013771028.1, 380 aa)
Not found in this genome: RpiA (COG0120)
